putrescine biosynthesis IV

Organism: Zea mays CML333
Source: MaizeGDB_E2P2_CML333 E2P2 pathway table (computationally predicted pathway/genome database)

Reaction steps:
1. L-arginine + H+ => agmatine + CO2 (EC 4.1.1.19; ARGDECARBOX-RXN; location: periplasm (sensu Gram-negative Bacteria), cytosol)
   enzyme: arginine decarboxylase, encoded by Zm00026ab064530, Zm00026ab186870, Zm00026ab381170
2. H2O + L-arginine => urea + L-ornithine (EC 3.5.3.1; ARGINASE-RXN)
   enzyme: arginase, encoded by Zm00026ab421660
3. L-ornithine + H+ => putrescine + CO2 (EC 4.1.1.17; ORNDECARBOX-RXN)
   enzyme: ornithine decarboxylase, encoded by Zm00026ab113640, Zm00026ab323650, Zm00026ab335060
4. agmatine + H2O => putrescine + urea (EC 3.5.3.11; AGMATIN-RXN)
   no enzyme is linked to this step in the database
   follows step 1

Genes (7): Zm00026ab064530, Zm00026ab186870, Zm00026ab381170, Zm00026ab421660, Zm00026ab113640, Zm00026ab323650, Zm00026ab335060

Identifier: PWY-6305
Synonyms: putrescine biosynthesis in plants; ODC and ADC putrescine biosynthesis
Pathway class: Putrescine Biosynthesis
Evidence in the reference record: computational

Summary (from the reference record of this pathway):
This pathway produces the polyamine putrescine. This metabolite like other polyamines is cationic and may be involved in interactions with proteins, DNA and RNA molecules. It particpates in the developmental and physiological functions as well as in aiding regulatory processes. In plants polyamines are also known to be stress molecules [PMID 16531054]. The biosynthesis of putrescine in plants occurs via either the ornithine decarboxylase or arginine decarboxylase route, sometimes by both, unlike putrescine biosynthesis in microbes, where either one of these routes are exclusively followed. The pathway depicted here is one where the two routes are connected in plants. In tobacco, putrescine is a precursor of nicotine which is a powerful anti-herbivore toxin. Nicotine is induced by wounding or by elicitation by methyljasmonate treatment. The enzymes of this pathway are recruited during stress and characterized by high transcript accumulation during the stress periods [PMID 15322128]. Polyamines also accumulate in plant organs as conjugates of hydrocinnamate, formed by an amide bond. The polyamines are stored in organs in any one predominant form of the conjugated putrescine [PMID 8660289].
